Organism: Pseudonocardia autotrophica. Proteins placed by automatic annotation (unreviewed entries).

Sub-pathway: L-serine from 3-phospho-D-glycerate
Step 1 of 3: phosphoglycerate dehydrogenase (EC 1.1.1.95); 2-oxoglutarate reductase (EC 1.1.1.399). Genes: serA_2 (BG845_02070, A0A1Y2N342), serA_1 (BG845_00552, A0A1Y2N8X6)
  (2R)-3-phosphoglycerate + NAD(+) = 3-phosphooxypyruvate + NADH + H(+) [RHEA:12641]
  (R)-2-hydroxyglutarate + NAD(+) = 2-oxoglutarate + NADH + H(+) [RHEA:49612]
Step 2 of 3: phosphoserine transaminase (EC 2.6.1.52). Genes: serC (BG845_04283, A0A1Y2MSC2)
  O-phospho-L-serine + 2-oxoglutarate = 3-phosphooxypyruvate + L-glutamate [RHEA:14329]
  4-(phosphooxy)-L-threonine + 2-oxoglutarate = (R)-3-hydroxy-2-oxo-4-phosphooxybutanoate + L-glutamate [RHEA:16573]
Step 3 of 3: phosphoserine phosphatase (EC 3.1.3.3). Genes: serB_2 (BG845_03829, A0A1Y2MVW9)
  O-phospho-D-serine + H2O = D-serine + phosphate [RHEA:24873]
  O-phospho-L-serine + H2O = L-serine + phosphate [RHEA:21208]

Pathway: L-serine biosynthesis (amino-acid biosynthesis) in Pseudonocardia autotrophica.
